Purine nucleoside salvage in Planosporangium mesophilum

Class: Purine metabolism. Proteins placed by automatic annotation (unreviewed entries).

Member: purine-nucleoside phosphorylase (EC 2.4.2.1). Genes: Pme01_32110 (A0A8J3X1Q9)
  a purine D-ribonucleoside + phosphate = a purine nucleobase + alpha-D-ribose 1-phosphate [RHEA:19805]
